A KEGG organism pathway
Organism: Eleginops maclovinus (Patagonian blennie) (Eukaryotes > Animals > Fishes > other Teleostei)
The steps and any description are KEGG's general ones. This genome's genes are matched to them by orthology.

## Reaction sequence 1
1) (6Z,9Z,12Z,15Z,18Z,21Z)-Tetracosahexaenoyl-CoA => (2E,6Z,9Z,12Z,15Z,18Z,21Z)-Tetracosaheptaenoyl-CoA. (6Z,9Z,12Z,15Z,18Z,21Z)-Tetracosahexaenoyl-CoA + Oxygen <=> (2E,6Z,9Z,12Z,15Z,18Z,21Z)-Tetracosaheptaenoyl-CoA + Hydrogen peroxide (R07934, EC 1.3.3.6). Catalysed by acyl-CoA oxidase: acox1 (134864382), acox3 (134875980).
2) (2E,6Z,9Z,12Z,15Z,18Z,21Z)-Tetracosaheptaenoyl-CoA => (3R,6Z,9Z,12Z,15Z,18Z,21Z)-3-Hydroxytetracosahexaenoyl-CoA. (3R,6Z,9Z,12Z,15Z,18Z,21Z)-3-Hydroxytetracosahexaenoyl-CoA <=> (2E,6Z,9Z,12Z,15Z,18Z,21Z)-Tetracosaheptaenoyl-CoA + H2O (R07935, EC 4.2.1.119). Catalysed by (3R)-3-hydroxyacyl-CoA dehydrogenase / 3a,7a,12a-trihydroxy-5b-cholest-24-enoyl-CoA hydratase / enoyl-CoA hydratase 2: hsd17b4 (134873784).
3) (3R,6Z,9Z,12Z,15Z,18Z,21Z)-3-Hydroxytetracosahexaenoyl-CoA => (6Z,9Z,12Z,15Z,18Z,21Z)-3-Oxotetracosahexaenoyl-CoA. (3R,6Z,9Z,12Z,15Z,18Z,21Z)-3-Hydroxytetracosahexaenoyl-CoA + NAD+ <=> (6Z,9Z,12Z,15Z,18Z,21Z)-3-Oxotetracosahexaenoyl-CoA + NADH + H+ (R07936, EC 1.1.1.-). Catalysed by (3R)-3-hydroxyacyl-CoA dehydrogenase / 3a,7a,12a-trihydroxy-5b-cholest-24-enoyl-CoA hydratase / enoyl-CoA hydratase 2: hsd17b4.
4) (6Z,9Z,12Z,15Z,18Z,21Z)-3-Oxotetracosahexaenoyl-CoA => (4Z,7Z,10Z,13Z,16Z,19Z)-Docosahexaenoyl-CoA. (4Z,7Z,10Z,13Z,16Z,19Z)-Docosahexaenoyl-CoA + Acetyl-CoA <=> CoA + (6Z,9Z,12Z,15Z,18Z,21Z)-3-Oxotetracosahexaenoyl-CoA (R07937, EC 2.3.1.16, 2.3.1.176). Catalysed by acetyl-CoA acyltransferase 1: acaa1 (134864723); sterol carrier protein 2: scp2a (134866106).
5) New starting compound: (6Z,9Z,12Z,15Z,18Z)-Tetracosapentaenoyl-CoA => (2E,6Z,9Z,12Z,15Z,18Z)-Tetracosahexaenoyl-CoA. (6Z,9Z,12Z,15Z,18Z)-Tetracosapentaenoyl-CoA + Oxygen <=> (2E,6Z,9Z,12Z,15Z,18Z)-Tetracosahexaenoyl-CoA + Hydrogen peroxide (R07950, EC 1.3.3.6). Catalysed by acyl-CoA oxidase: acox1, acox3.
6) (2E,6Z,9Z,12Z,15Z,18Z)-Tetracosahexaenoyl-CoA => (3R,6Z,9Z,12Z,15Z,18Z)-3-Hydroxytetracosapentaenoyl-CoA. (3R,6Z,9Z,12Z,15Z,18Z)-3-Hydroxytetracosapentaenoyl-CoA <=> (2E,6Z,9Z,12Z,15Z,18Z)-Tetracosahexaenoyl-CoA + H2O (R07951, EC 4.2.1.119). Catalysed by (3R)-3-hydroxyacyl-CoA dehydrogenase / 3a,7a,12a-trihydroxy-5b-cholest-24-enoyl-CoA hydratase / enoyl-CoA hydratase 2: hsd17b4.
7) (3R,6Z,9Z,12Z,15Z,18Z)-3-Hydroxytetracosapentaenoyl-CoA => (6Z,9Z,12Z,15Z,18Z)-3-Oxotetracosapentaenoyl-CoA. (3R,6Z,9Z,12Z,15Z,18Z)-3-Hydroxytetracosapentaenoyl-CoA + NAD+ <=> (6Z,9Z,12Z,15Z,18Z)-3-Oxotetracosapentaenoyl-CoA + NADH + H+ (R07952, EC 1.1.1.-). Catalysed by (3R)-3-hydroxyacyl-CoA dehydrogenase / 3a,7a,12a-trihydroxy-5b-cholest-24-enoyl-CoA hydratase / enoyl-CoA hydratase 2: hsd17b4.
8) (6Z,9Z,12Z,15Z,18Z)-3-Oxotetracosapentaenoyl-CoA => (4Z,7Z,10Z,13Z,16Z)-Docosapentaenoyl-CoA. (4Z,7Z,10Z,13Z,16Z)-Docosapentaenoyl-CoA + Acetyl-CoA <=> CoA + (6Z,9Z,12Z,15Z,18Z)-3-Oxotetracosapentaenoyl-CoA (R07953, EC 2.3.1.16, 2.3.1.176). Catalysed by acetyl-CoA acyltransferase 1: acaa1; sterol carrier protein 2: scp2a.

## Further reactions
- (4Z,7Z,10Z,13Z,16Z,19Z)-Docosahexaenoyl-CoA => (4Z,7Z,10Z,13Z,16Z,19Z)-Docosahexaenoic acid. (4Z,7Z,10Z,13Z,16Z,19Z)-Docosahexaenoyl-CoA + H2O <=> CoA + (4Z,7Z,10Z,13Z,16Z,19Z)-Docosahexaenoic acid (R08180, EC 3.1.2.2). Catalysed by acyl-coenzyme A thioesterase 1/2/4: 134866232, 134879082, 134879090, acot20 (134877334).
- Palmitoyl-CoA => Hexadecanoic acid. Palmitoyl-CoA + H2O <=> CoA + Hexadecanoic acid (R01274, EC 3.1.2.2). Catalysed by acyl-coenzyme A thioesterase 1/2/4: 134866232, 134879082, 134879090, acot20; acyl-coenzyme A thioesterase 7: acot7 (134869875).
- Palmitoyl-CoA => 3-Oxostearoyl-CoA + CO2 + CoA. Malonyl-CoA + Palmitoyl-CoA <=> 3-Oxostearoyl-CoA + CoA + CO2 (R07758, EC 2.3.1.199). Catalysed by elongation of very long chain fatty acids protein 6: 134858693, elovl6 (134859984), 134870857.
- 3-Oxostearoyl-CoA + NADPH + H+ => NADP+ + 3-Hydroxyoctadecanoyl-CoA. 3-Oxostearoyl-CoA + NADPH + H+ <=> 3-Hydroxyoctadecanoyl-CoA + NADP+ (R07759, EC 1.1.1.330). Catalysed by 17beta-estradiol 17-dehydrogenase / very-long-chain 3-oxoacyl-CoA reductase: hsd17b12b (134863336), hsd20b2 (134872190), hsd17b12a (134884125).
- 3-Hydroxyoctadecanoyl-CoA => (2E)-Octadecenoyl-CoA. 3-Hydroxyoctadecanoyl-CoA <=> (2E)-Octadecenoyl-CoA + H2O (R07760, EC 4.2.1.134). Catalysed by very-long-chain (3R)-3-hydroxyacyl-CoA dehydratase: 134863792, hacd2 (134867562), hacd1 (134883977), hacd3 (134878527), hacd4 (134875784).
- NADPH + H+ + (2E)-Octadecenoyl-CoA => Stearoyl-CoA. (2E)-Octadecenoyl-CoA + NADPH + H+ <=> Stearoyl-CoA + NADP+ (R07761, EC 1.3.1.93). Catalysed by very-long-chain enoyl-CoA reductase: tecrb (134864830), tecrl2a (134884110), tecra (134877555).
- Stearoyl-CoA => Oleoyl-CoA. Stearoyl-CoA + 2 Ferrocytochrome b5 + Oxygen + 2 H+ <=> Oleoyl-CoA + 2 Ferricytochrome b5 + 2 H2O (R02222, EC 1.14.19.1). Catalysed by stearoyl-CoA desaturase (Delta-9 desaturase): scdb (134858656), scd (134870952).
- Oleoyl-CoA => (9Z)-Octadecenoic acid. Oleoyl-CoA + H2O <=> CoA + (9Z)-Octadecenoic acid (R08176, EC 3.1.2.2). Catalysed by acyl-coenzyme A thioesterase 1/2/4: 134866232, 134879082, 134879090, acot20; acyl-coenzyme A thioesterase 7: acot7.
- Linoleoyl-CoA => gamma-Linolenoyl-CoA. Linoleoyl-CoA + 2 Ferrocytochrome b5 + Oxygen + 2 H+ <=> gamma-Linolenoyl-CoA + 2 Ferricytochrome b5 + 2 H2O (R03814, EC 1.14.19.3). Catalysed by acyl-CoA 6-desaturase (Delta-6 desaturase): fads2 (134878275).
- gamma-Linolenoyl-CoA => (6Z,9Z,12Z)-Octadecatrienoic acid. gamma-Linolenoyl-CoA + H2O <=> CoA + (6Z,9Z,12Z)-Octadecatrienoic acid (R08181, EC 3.1.2.2). Catalysed by acyl-coenzyme A thioesterase 1/2/4: 134866232, 134879082, 134879090, acot20; acyl-coenzyme A thioesterase 7: acot7.
- Linoleoyl-CoA => Linoleate. Linoleoyl-CoA + H2O <=> CoA + Linoleate (R08177, EC 3.1.2.2). Catalysed by acyl-coenzyme A thioesterase 1/2/4: 134866232, 134879082, 134879090, acot20; acyl-coenzyme A thioesterase 7: acot7.
- (9Z,12Z,15Z)-Octadecatrienoyl-CoA => (6Z,9Z,12Z,15Z)-Octadecatetraenoyl-CoA. (9Z,12Z,15Z)-Octadecatrienoyl-CoA + 2 Ferrocytochrome b5 + Oxygen + 2 H+ <=> (6Z,9Z,12Z,15Z)-Octadecatetraenoyl-CoA + 2 Ferricytochrome b5 + 2 H2O (R07933, EC 1.14.19.3). Catalysed by acyl-CoA 6-desaturase (Delta-6 desaturase): fads2.
- (9Z,12Z,15Z)-Octadecatrienoyl-CoA => (9Z,12Z,15Z)-Octadecatrienoic acid. (9Z,12Z,15Z)-Octadecatrienoyl-CoA + H2O <=> CoA + (9Z,12Z,15Z)-Octadecatrienoic acid (R08178, EC 3.1.2.2). Catalysed by acyl-coenzyme A thioesterase 1/2/4: 134866232, 134879082, 134879090, acot20; acyl-coenzyme A thioesterase 7: acot7.
- Oleoyl-CoA => (6Z,9Z)-Octadecadienoyl-CoA. Oleoyl-CoA + 2 Ferrocytochrome b5 + Oxygen + 2 H+ <=> (6Z,9Z)-Octadecadienoyl-CoA + 2 Ferricytochrome b5 + 2 H2O (R12167, EC 1.14.19.3). Catalysed by acyl-CoA 6-desaturase (Delta-6 desaturase): fads2.
- Stearoyl-CoA => Octadecanoic acid. Stearoyl-CoA + H2O <=> CoA + Octadecanoic acid (R08174, EC 3.1.2.2). Catalysed by acyl-coenzyme A thioesterase 1/2/4: 134866232, 134879082, 134879090, acot20; acyl-coenzyme A thioesterase 7: acot7.
- Eicosanoyl-CoA => Icosanoic acid. Eicosanoyl-CoA + H2O <=> CoA + Icosanoic acid (R08175, EC 3.1.2.2). Catalysed by acyl-coenzyme A thioesterase 1/2/4: 134866232, 134879082, 134879090, acot20.
- (9Z,12Z,15Z,18Z,21Z)-Tetracosapentaenoyl-CoA => (6Z,9Z,12Z,15Z,18Z,21Z)-Tetracosahexaenoyl-CoA. (9Z,12Z,15Z,18Z,21Z)-Tetracosapentaenoyl-CoA + 2 Ferrocytochrome b5 + Oxygen + 2 H+ <=> (6Z,9Z,12Z,15Z,18Z,21Z)-Tetracosahexaenoyl-CoA + 2 Ferricytochrome b5 + 2 H2O (R11110, EC 1.14.19.3). Catalysed by acyl-CoA 6-desaturase (Delta-6 desaturase): fads2.
- (9Z,12Z,15Z,18Z)-Tetracosatetraenoyl-CoA => (6Z,9Z,12Z,15Z,18Z)-Tetracosapentaenoyl-CoA. (9Z,12Z,15Z,18Z)-Tetracosatetraenoyl-CoA + 2 Ferrocytochrome b5 + Oxygen + 2 H+ <=> (6Z,9Z,12Z,15Z,18Z)-Tetracosapentaenoyl-CoA + 2 Ferricytochrome b5 + 2 H2O (R11111, EC 1.14.19.3). Catalysed by acyl-CoA 6-desaturase (Delta-6 desaturase): fads2.
- Icosenoyl-CoA => (8Z,11Z)-Icosadienoyl-CoA. Icosenoyl-CoA + 2 Ferrocytochrome b5 + Oxygen + 2 H+ <=> (8Z,11Z)-Icosadienoyl-CoA + 2 Ferricytochrome b5 + 2 H2O (R12168, EC 1.14.19.3). Catalysed by acyl-CoA 6-desaturase (Delta-6 desaturase): fads2.
- (11Z,14Z,17Z)-Icosatrienoyl-CoA => (8Z,11Z,14Z,17Z)-Icosatetraenoyl-CoA. (11Z,14Z,17Z)-Icosatrienoyl-CoA + 2 Ferrocytochrome b5 + Oxygen + 2 H+ <=> (8Z,11Z,14Z,17Z)-Icosatetraenoyl-CoA + 2 Ferricytochrome b5 + 2 H2O (R12170, EC 1.14.19.3). Catalysed by acyl-CoA 6-desaturase (Delta-6 desaturase): fads2.
- (5Z,8Z,11Z,14Z,17Z)-Icosapentaenoyl-CoA => (5Z,8Z,11Z,14Z,17Z)-Icosapentaenoic acid. (5Z,8Z,11Z,14Z,17Z)-Icosapentaenoyl-CoA + H2O <=> CoA + (5Z,8Z,11Z,14Z,17Z)-Icosapentaenoic acid (R08179, EC 3.1.2.2). Catalysed by acyl-coenzyme A thioesterase 1/2/4: 134866232, 134879082, 134879090, acot20.
- (11Z,14Z)-Icosadienoyl-CoA => 8,11,14-Eicosatrienoyl-CoA. (11Z,14Z)-Icosadienoyl-CoA + 2 Ferrocytochrome b5 + Oxygen + 2 H+ <=> 8,11,14-Eicosatrienoyl-CoA + 2 Ferricytochrome b5 + 2 H2O (R12171, EC 1.14.19.3). Catalysed by acyl-CoA 6-desaturase (Delta-6 desaturase): fads2.
- 8,11,14-Eicosatrienoyl-CoA => Dihomo-gamma-linolenate. 8,11,14-Eicosatrienoyl-CoA + H2O <=> CoA + Dihomo-gamma-linolenate (R08182, EC 3.1.2.2). Catalysed by acyl-coenzyme A thioesterase 1/2/4: 134866232, 134879082, 134879090, acot20.
- Arachidonyl-CoA => Arachidonate. Arachidonyl-CoA + H2O <=> CoA + Arachidonate (R08183, EC 3.1.2.2). Catalysed by acyl-coenzyme A thioesterase 1/2/4: 134866232, 134879082, 134879090, acot20.
- Palmitoyl-CoA => Sapienoyl-CoA. Palmitoyl-CoA + 2 Ferrocytochrome b5 + Oxygen + 2 H+ <=> Sapienoyl-CoA + 2 Ferricytochrome b5 + 2 H2O (R12172, EC 1.14.19.3). Catalysed by acyl-CoA 6-desaturase (Delta-6 desaturase): fads2.
- Palmitoyl-CoA => Palmitoleoyl-CoA. Palmitoyl-CoA + 2 Ferrocytochrome b5 + Oxygen + 2 H+ <=> Palmitoleoyl-CoA + 2 Ferricytochrome b5 + 2 H2O (R12173, EC 1.14.19.1). Catalysed by stearoyl-CoA desaturase (Delta-9 desaturase): scdb, scd.

## Other genes on the map
- elovl1b (134869581): elongation of very long chain fatty acids protein 1b [K10247; EC 2.3.1.199]
- 134866118: LOW QUALITY PROTEIN: very long chain fatty acid elongase 1-like [K10247; EC 2.3.1.199]
- 134869251: very long chain fatty acid elongase 4-like [K10249; EC 2.3.1.199]
- elovl8a (134866113): ELOVL fatty acid elongase 8a [K10249; EC 2.3.1.199]
- elovl8b (134869776): ELOVL fatty acid elongase 8b [K10249; EC 2.3.1.199]
- elovl4a (134862191): elongation of very long chain fatty acids protein 4a [K10249; EC 2.3.1.199]
- 134877296: very long chain fatty acid elongase 4-like [K10249; EC 2.3.1.199]
- elovl5 (134858506): elongation of very long chain fatty acids protein 5 [K10244; EC 2.3.1.199]
- elovl7a (134873583): elongation of very long chain fatty acids protein 7a [K10250; EC 2.3.1.199]
- 134882281: bile acid-CoA:amino acid N-acyltransferase-like [K00659; EC 2.3.1.65, 3.1.2.27, 3.1.2.2]

## Compounds on the reference map, across all species
Palmitoyl-CoA; Arachidonate; Hexadecanoic acid; Stearoyl-CoA; Oleoyl-CoA; (9Z)-Octadecenoic acid; Oleoyl-[acyl-carrier protein]; Octadecanoic acid; Linoleate; Eicosanoyl-CoA; Linoleoyl-CoA; Arachidonyl-CoA; gamma-Linolenoyl-CoA; Dihomo-gamma-linolenate; 8,11,14-Eicosatrienoyl-CoA; Octadecanoyl-[acyl-carrier protein]; Hexadecanoyl-[acp]; Icosanoic acid; (6Z,9Z,12Z)-Octadecatrienoic acid; (9Z,12Z,15Z)-Octadecatrienoic acid; (5Z,8Z,11Z,14Z,17Z)-Icosapentaenoic acid; (4Z,7Z,10Z,13Z,16Z,19Z)-Docosahexaenoic acid; Docosanoic acid; Erucic acid; Tetracosanoic acid; (15Z)-Tetracosenoic acid; Linoleoyl-[acyl-carrier protein]; alpha-Linolenoyl-ACP; (9Z,12Z,15Z)-Octadecatrienoyl-CoA; (6Z,9Z,12Z,15Z)-Octadecatetraenoyl-CoA; (8Z,11Z,14Z,17Z)-Icosatetraenoyl-CoA; (5Z,8Z,11Z,14Z,17Z)-Icosapentaenoyl-CoA; (7Z,10Z,13Z,16Z,19Z)-Docosapentaenoyl-CoA; (9Z,12Z,15Z,18Z,21Z)-Tetracosapentaenoyl-CoA; (6Z,9Z,12Z,15Z,18Z,21Z)-Tetracosahexaenoyl-CoA; (4Z,7Z,10Z,13Z,16Z,19Z)-Docosahexaenoyl-CoA; (7Z,10Z,13Z,16Z)-Docosatetraenoyl-CoA; (9Z,12Z,15Z,18Z)-Tetracosatetraenoyl-CoA; (6Z,9Z,12Z,15Z,18Z)-Tetracosapentaenoyl-CoA; (4Z,7Z,10Z,13Z,16Z)-Docosapentaenoyl-CoA; (11Z,14Z,17Z)-Icosatrienoyl-CoA; (11Z,14Z)-Icosadienoyl-CoA; (7Z,10Z,13Z,16Z,19Z)-Docosapentaenoic acid; Icosatrienoic acid; Icosadienoic acid; Icosenoic acid; Adrenic acid; Docosanoyl-CoA; Tetracosanoyl-CoA; Icosenoyl-CoA; Docosenoyl-CoA; Tetracosenoyl-CoA; (13Z,16Z)-Docosadienoic acid; (13Z,16Z)-Docosadienoyl-CoA; Ximenoyl-CoA; Palmitoleoyl-CoA; Cerotoyl-CoA; Montanoyl-CoA; (6Z,9Z)-Octadecadienoyl-CoA; (8Z,11Z)-Icosadienoyl-CoA; (5Z,8Z,11Z)-Icosatrienoyl-CoA; (7Z,10Z,13Z)-Docosatrienoyl-CoA; Sapienoyl-CoA; cis-Vaccenoyl-CoA; Paullinoyl-CoA; (11Z,14Z,17Z,20Z,23Z)-Hexacosapentaenoyl-CoA; (13Z,16Z,19Z,22Z,25Z)-Octacosapentaenoyl-CoA; (8Z,11Z,14Z,17Z,20Z,23Z)-Hexacosahexaenoyl-CoA; (10Z,13Z,16Z,19Z,22Z,25Z)-Octacosahexaenoyl-CoA; (11Z,14Z,17Z,20Z)-Hexacosatetraenoyl-CoA; (13Z,16Z,19Z,22Z)-Octacosatetraenoyl-CoA; (8Z,11Z,14Z,17Z,20Z)-Hexacosapentaenoyl-CoA; (10Z,13Z,16Z,19Z,22Z)-Octacosapentaenoyl-CoA; (6Z,9Z)-Hexadecadienoyl-CoA

This pathway is Biosynthesis of unsaturated fatty acids - Eleginops maclovinus (Patagonian blennie).
KEGG pathway emac01040
Class: Metabolism > Lipid metabolism

## Modules complete in this genome
- Fatty acid elongation in endoplasmic reticulum (M00415)
- beta-Oxidation, peroxisome, VLCFA (M00861)
